# Do015799.1 targets

Organism: Dichanthelium oligosanthes
Source: PlantRegMap
Method: promoter scan with the factor's binding motif, no further support

Genes with the motif in their promoter (308):
Do000129.1, Do000201.1, Do000517.1, Do000574.1, Do000630.1, Do001001.1, Do001078.1, Do001367.1, Do001767.1, Do001942.1, Do002092.1, Do002123.1, Do002172.1, Do002317.1, Do002350.1, Do002647.1, Do002759.1, Do002996.1, Do003075.1, Do003225.1, Do003436.1, Do003565.1, Do003600.1, Do003630.1, Do003684.1,
Do003745.1, Do003955.1, Do003974.1, Do004020.1, Do004162.1, Do004276.1, Do004419.1, Do004779.1, Do004814.1, Do004908.1, Do004909.1, Do005084.1, Do005140.1, Do005145.1, Do005288.1, Do005392.1, Do005422.1, Do005426.1, Do005863.1, Do005887.1, Do006062.1, Do006119.1, Do006127.1, Do006141.1, Do006167.1,
Do006271.1, Do006322.1, Do006735.1, Do006764.1, Do006809.1, Do007268.1, Do007289.1, Do007643.1, Do007869.1, Do008046.1, Do008297.1, Do008466.1, Do008485.1, Do008566.1, Do008569.1, Do008953.1, Do009059.1, Do009147.1, Do009264.1, Do009308.1, Do009447.1, Do009705.1, Do009763.1, Do009788.1, Do009792.1,
Do009817.1, Do009885.1, Do009943.1, Do010065.1, Do010331.1, Do010396.1, Do010464.1, Do010619.1, Do010653.1, Do010668.1, Do010672.1, Do010772.1, Do010786.1, Do010847.1, Do010885.1, Do010921.1, Do010955.1, Do011064.1, Do011300.1, Do011502.1, Do011570.1, Do011601.1, Do011692.1, Do011809.1, Do011814.1,
Do011920.1, Do011987.1, Do012057.1, Do012213.1, Do012271.1, Do012349.1, Do012416.1, Do012713.1, Do012735.1, Do012928.1, Do013061.1, Do013156.1, Do013165.1, Do013311.1, Do013405.1, Do013834.1, Do013883.1, Do014175.1, Do014402.1, Do014435.1, Do014578.1, Do014596.1, Do014622.1, Do014627.1, Do014788.1,
Do014803.1, Do014809.1, Do014888.1, Do014941.1, Do014988.1, Do015106.1, Do015178.1, Do015243.1, Do015378.1, Do015439.1, Do015457.1, Do015554.1, Do015677.1, Do015679.1, Do015784.1, Do015910.1, Do015975.1, Do015982.1, Do016011.1, Do016092.1, Do016117.1, Do016273.1, Do016330.1, Do016345.1, Do016360.1,
Do016428.1, Do016439.1, Do016468.1, Do016591.1, Do016608.1, Do016762.1, Do016800.1, Do016870.1, Do017146.1, Do017416.1, Do017517.1, Do017539.1, Do017610.1, Do017725.1, Do017800.1, Do017916.1, Do018041.1, Do018076.1, Do018162.1, Do018273.1, Do018364.1, Do018386.1, Do018465.1, Do018628.1, Do018679.1,
Do018697.1, Do018710.1, Do018802.1, Do018828.1, Do018940.1, Do019449.1, Do019485.1, Do019549.1, Do019584.1, Do019735.1, Do019845.1, Do019971.1, Do020064.1, Do020323.1, Do020324.1, Do020333.1, Do020334.1, Do020335.1, Do020343.1, Do020454.1, Do020562.1, Do020634.1, Do020678.1, Do020736.1, Do020789.1,
Do020834.1, Do020838.1, Do020862.1, Do020907.1, Do020954.1, Do021002.1, Do021283.1, Do021336.1, Do021340.1, Do021379.1, Do021396.1, Do021434.1, Do021449.1, Do021498.1, Do021531.1, Do021711.1, Do021793.1, Do021822.1, Do022029.1, Do022177.1, Do022213.1, Do022305.1, Do022346.1, Do022462.1, Do022478.1,
Do022488.1, Do022528.1, Do022566.1, Do022750.1, Do023016.1, Do023017.1, Do023077.1, Do023169.1, Do023475.1, Do023564.1, Do023610.1, Do023717.1, Do023959.1, Do023966.1, Do023977.1, Do023979.1, Do024112.1, Do024113.1, Do024308.1, Do024322.1, Do024332.1, Do024387.1, Do024398.1, Do024465.1, Do024474.1,
Do024486.1, Do024498.1, Do024585.1, Do024640.1, Do024737.1, Do024757.1, Do024886.1, Do025014.1, Do025316.1, Do025533.1, Do025555.1, Do025889.1, Do025890.1, Do025976.1, Do026280.1, Do026489.1, Do026526.1, Do026648.1, Do026733.1, Do026788.1, Do026802.1, Do026834.1, Do026871.1, Do026895.1, Do026934.1,
Do026957.1, Do026967.1, Do026975.1, Do027002.1, Do027064.1, Do027230.1, Do027376.1, Do027418.1, Do027434.1, Do027468.1, Do027514.1, Do027571.1, Do027625.1, Do027740.1, Do027776.1, Do027842.1, Do027917.1, Do027946.1, Do027974.1, Do028067.1, Do028145.1, Do028347.1, Do028359.1, Do028533.1, Do028544.1,
Do028615.1, Do028841.1, Do028941.1, Do028991.1, Do029366.1, Do029438.1, Do029755.1, Do029856.1
